# Vesicle trafficking > retrograde trafficking > Coat protein I (COPI) coatomer machinery

Organism: Zea mays
Source: MapMan bin assignment (MapMan store resource 537)

Vesicle trafficking > retrograde trafficking > Coat protein I (COPI) coatomer machinery > coat protein complex (29):
- LOC100384351 (coatomer subunit alpha-3)
- LOC100194321 (Coatomer subunit epsilon-2)
- LOC541810 (delta-COP)
- LOC100383405 (putative coatomer beta subunit family protein)
- LOC100274110 (uncharacterized LOC100274110)
- LOC541628 (Coatomer subunit zeta-2)
- LOC100216577 (uncharacterized LOC100216577)
- LOC542595 (Coatomer subunit zeta-1)
- LOC103655755 (coatomer subunit epsilon-1)
- Zm00001d010046
- Zm00001d041399
- LOC103631241 (coatomer subunit epsilon-2)
- LOC100279780 (uncharacterized LOC100279780)
- LOC103645648 (coatomer subunit epsilon-1)
- LOC100283010 (coatomer subunit delta)
- LOC100384840 (Retrovirus-related Pol polyprotein LINE-1)
- LOC100193726 (Coatomer subunit gamma)
- LOC100192909 (uncharacterized LOC100192909)
- LOC100383446 (Coatomer subunit beta)
- LOC103654814 (coatomer subunit beta'-2-like)
- LOC100194138 (uncharacterized LOC100194138)
- LOC100384159 (Coatomer subunit beta-1)
- LOC103649512 (rRNA biogenesis protein RRP36)
- LOC100502115 (coatomer subunit alpha-3)
- Zm00001d016183
- LOC100383977 (uncharacterized LOC100383977)
- LOC103650709 (coatomer subunit epsilon-1)
- LOC103638095 (coatomer subunit beta'-1)
- LOC541811 (coatomer protein 2)

Vesicle trafficking > retrograde trafficking > Coat protein I (COPI) coatomer machinery > coat protein recruiting (46):
LOC100191606, LOC100191770, LOC100192068, LOC100192472, LOC100193084, LOC100216623, LOC100216740, LOC100216842, LOC100272989, LOC100273517, LOC100279721, LOC100279757, LOC100280562, LOC100280918, LOC100282739, LOC100283383, LOC100284295, LOC100284393, LOC100381421, LOC100381426, LOC100382772, LOC100382775, LOC100383058, LOC100383138, LOC100383867,
LOC100384428, LOC100501049, LOC100857099, LOC103626007, LOC103632959, LOC103634469, LOC103634597, LOC103637660, LOC103637695, LOC103637862, LOC103638791, LOC103640172, LOC103649079, LOC103652202, LOC103654846, LOC109942339, LOC732812, Zm00001d007340, Zm00001d016547, Zm00001d049872, Zm00001d051030

Identifier: 22.2.1
Parent bin: Vesicle trafficking > retrograde trafficking
Child terms with annotated genes: Vesicle trafficking > retrograde trafficking > Coat protein I (COPI) coatomer machinery > coat protein complex (29); Vesicle trafficking > retrograde trafficking > Coat protein I (COPI) coatomer machinery > coat protein recruiting (46)
